Organism: Pseudoalteromonas caenipelagi. Proteins placed by automatic annotation (unreviewed entries).

Other members. Genes: tyrA (HG263_04395, A0A849VAY3)

Pathway: L-tyrosine biosynthesis (amino-acid biosynthesis) in Pseudoalteromonas caenipelagi.
